# Tryptophan metabolism - Coturnix japonica (Japanese quail)
KEGG pathway cjo00380
Organism: Coturnix japonica (Japanese quail) (Eukaryotes > Animals > Birds > Galliformes)
The steps and any description are KEGG's general ones. This genome's genes are matched to them by orthology.
Class: Metabolism > Amino acid metabolism

## Tryptophan metabolism, tryptophan => kynurenine => 2-aminomuconate (module M00038, complete in this genome)
Step 1: L-Tryptophan => L-Formylkynurenine. L-Tryptophan + Oxygen <=> L-Formylkynurenine (R00678, EC 1.13.11.11, 1.13.11.52). Catalysed by tryptophan 2,3-dioxygenase: TDO2 (107313049); indoleamine 2,3-dioxygenase: IDO2 (107323723).
Step 2: L-Formylkynurenine => L-Kynurenine. L-Formylkynurenine + H2O <=> Formate + L-Kynurenine (R01959, EC 3.5.1.9). Catalysed by arylformamidase: AFMID (107322134).
Step 3: L-Kynurenine => 3-Hydroxy-L-kynurenine. L-Kynurenine + Oxygen + NADPH + H+ <=> 3-Hydroxy-L-kynurenine + NADP+ + H2O (R01960, EC 1.14.13.9). Catalysed by kynurenine 3-monooxygenase: KMO (107316394).
Step 4: 3-Hydroxy-L-kynurenine => 3-Hydroxyanthranilate. 3-Hydroxy-L-kynurenine + H2O <=> 3-Hydroxyanthranilate + L-Alanine (R02668, EC 3.7.1.3). Catalysed by kynureninase: KYNU (107316979).
Step 5: 3-Hydroxyanthranilate => 2-Amino-3-carboxymuconate semialdehyde. 3-Hydroxyanthranilate + Oxygen <=> 2-Amino-3-carboxymuconate semialdehyde (R02665, EC 1.13.11.6). Catalysed by 3-hydroxyanthranilate 3,4-dioxygenase: HAAO (107311195).
Step 6: 2-Amino-3-carboxymuconate semialdehyde => 2-Aminomuconate semialdehyde. 2-Amino-3-carboxymuconate semialdehyde <=> 2-Aminomuconate semialdehyde + CO2 (R04323, EC 4.1.1.45). Catalysed by aminocarboxymuconate-semialdehyde decarboxylase: ACMSD (107316878).
Step 7: 2-Aminomuconate semialdehyde => 2-Aminomuconate. 2-Aminomuconate semialdehyde + NAD+ + H2O <=> 2-Aminomuconate + H+ + NADH (R03889, EC 1.2.1.32). Catalysed by aminomuconate-semialdehyde dehydrogenase: ALDH8A1 (107311694).

## Melatonin biosynthesis, animals, tryptophan => serotonin => melatonin (module M00037, complete in this genome)
Step 1: L-Tryptophan => 5-Hydroxy-L-tryptophan. Tetrahydrobiopterin + L-Tryptophan + Oxygen <=> 5-Hydroxy-L-tryptophan + Dihydrobiopterin + H2O (R01814, EC 1.14.16.4). Catalysed by tryptophan 5-monooxygenase: TPH2 (107310284), SAAL1 (107314681).
Step 2: 5-Hydroxy-L-tryptophan => Serotonin. 5-Hydroxy-L-tryptophan <=> Serotonin + CO2 (R02701, EC 4.1.1.28). Catalysed by aromatic-L-amino-acid/L-tryptophan decarboxylase: DDC (107309491).
Step 3: Serotonin => N-Acetylserotonin. Acetyl-CoA + Serotonin <=> CoA + N-Acetylserotonin (R02911, EC 2.3.1.87). Catalysed by arylalkylamine N-acetyltransferase: AANAT (107322266).
Step 4: N-Acetylserotonin => Melatonin. S-Adenosyl-L-methionine + N-Acetylserotonin <=> S-Adenosyl-L-homocysteine + Melatonin (R03130, EC 2.1.1.4). Catalysed by acetylserotonin O-methyltransferase: ASMT (107305906).

## Further reactions
* L-Tryptophan => Tryptamine. L-Tryptophan <=> Tryptamine + CO2 (R00685, EC 4.1.1.105, 4.1.1.28). Catalysed by aromatic-L-amino-acid/L-tryptophan decarboxylase: DDC.
* 3-Hydroxyanthranilate => Cinnavalininate. 2 3-Hydroxyanthranilate + 4 Oxygen <=> Cinnavalininate + 2 Superoxide + 2 Hydrogen peroxide + 2 H+ (R02670, EC 1.11.1.6). Catalysed by catalase: CAT (107314403).
* Indole-3-acetaldehyde => Indole-3-acetate. Indole-3-acetaldehyde + NAD+ + H2O <=> Indole-3-acetate + NADH + H+ (R02678, EC 1.2.1.3). Catalysed by aldehyde dehydrogenase (NAD+): ALDH2 (107321157), ALDH3A2 (107322396); aldehyde dehydrogenase family 9 member A1: ALDH9A1 (107317241); aldehyde dehydrogenase family 7 member A1: ALDH7A1 (107306701).
* L-Tryptophan => Indolepyruvate. L-Tryptophan + H2O + Oxygen <=> Indolepyruvate + Ammonia + Hydrogen peroxide (R00677, EC 1.4.3.2). Catalysed by L-amino-acid oxidase: IL4I1 (107321571).
* L-Formylkynurenine => Formylanthranilate. L-Formylkynurenine + H2O <=> Formylanthranilate + L-Alanine (R03936, EC 3.7.1.3). Catalysed by kynureninase: KYNU.
* Formylanthranilate => Anthranilate. Formylanthranilate + H2O <=> Formate + Anthranilate (R00988, EC 3.5.1.9). Catalysed by arylformamidase: AFMID.
* L-Kynurenine => Anthranilate. L-Kynurenine + H2O <=> Anthranilate + L-Alanine (R00987, EC 3.7.1.3). Catalysed by kynureninase: KYNU.
* L-Kynurenine => 4-(2-Aminophenyl)-2,4-dioxobutanoate. L-Kynurenine + 2-Oxoglutarate <=> 4-(2-Aminophenyl)-2,4-dioxobutanoate + L-Glutamate (R01956, EC 2.6.1.7). Catalysed by kynurenine---oxoglutarate transaminase / cysteine-S-conjugate beta-lyase / glutamine---phenylpyruvate transaminase: KYAT3 (107317420), KYAT1 (107321728); kynurenine/2-aminoadipate aminotransferase: AADAT (107313054).
* 3-Hydroxy-L-kynurenine => 4-(2-Amino-3-hydroxyphenyl)-2,4-dioxobutanoate. 3-Hydroxy-L-kynurenine + 2-Oxoglutarate <=> 4-(2-Amino-3-hydroxyphenyl)-2,4-dioxobutanoate + L-Glutamate (R04171, EC 2.6.1.7). Catalysed by kynurenine---oxoglutarate transaminase / cysteine-S-conjugate beta-lyase / glutamine---phenylpyruvate transaminase: KYAT3, KYAT1; kynurenine/2-aminoadipate aminotransferase: AADAT.
* 3-Hydroxykynurenamine => 4,8-Dihydroxyquinoline. 3-Hydroxykynurenamine + Oxygen <=> 4,8-Dihydroxyquinoline + Ammonia + Hydrogen peroxide (R04907, EC 1.4.3.4). Catalysed by monoamine oxidase: 107324272, 107324276.
* 2-Oxoadipate => Glutaryl-CoA. 2-Oxoadipate + CoA + NAD+ <=> Glutaryl-CoA + CO2 + NADH + H+ (R01933, EC 1.2.1.-). Catalysed by dihydrolipoyl dehydrogenase: DLD (107307966); 2-oxoglutarate dehydrogenase E2 component (dihydrolipoamide succinyltransferase): DLST (107315097); 2-oxoadipate dehydrogenase E1 component: DHTKD1 (107317305).
* Glutaryl-CoA => Crotonoyl-CoA. Glutaryl-CoA + Electron-transferring flavoprotein <=> Crotonoyl-CoA + Reduced electron-transferring flavoprotein + CO2 (R02488, EC 1.3.8.6). Catalysed by glutaryl-CoA dehydrogenase: GCDH (107307158).
* Crotonoyl-CoA => (S)-3-Hydroxybutanoyl-CoA. (S)-3-Hydroxybutanoyl-CoA <=> Crotonoyl-CoA + H2O (R03026, EC 4.2.1.17). Catalysed by enoyl-CoA hydratase: ECHS1 (107315631); enoyl-CoA hydratase / 3-hydroxyacyl-CoA dehydrogenase / 3,2-trans-enoyl-CoA isomerase: EHHADH (107317934); enoyl-CoA hydratase / long-chain 3-hydroxyacyl-CoA dehydrogenase: HADHA (107312378).
* (S)-3-Hydroxybutanoyl-CoA => Acetoacetyl-CoA. (S)-3-Hydroxybutanoyl-CoA + NAD+ <=> Acetoacetyl-CoA + NADH + H+ (R01975, EC 1.1.1.35). Catalysed by 3-hydroxyacyl-CoA dehydrogenase: HADH (107313259); enoyl-CoA hydratase / 3-hydroxyacyl-CoA dehydrogenase / 3,2-trans-enoyl-CoA isomerase: EHHADH.
* Acetoacetyl-CoA => Acetyl-CoA. 2 Acetyl-CoA <=> CoA + Acetoacetyl-CoA (R00238, EC 2.3.1.9). Catalysed by acetyl-CoA C-acetyltransferase: ACAT1 (107308371), ACAT2 (107311511).
* 5-Hydroxy-L-tryptophan => 5-Hydroxy-N-formylkynurenine. 5-Hydroxy-L-tryptophan + Oxygen <=> 5-Hydroxy-N-formylkynurenine (R02702, EC 1.13.11.52). Catalysed by indoleamine 2,3-dioxygenase: IDO2.
* 5-Hydroxy-N-formylkynurenine => 5-Hydroxykynurenine. 5-Hydroxy-N-formylkynurenine + H2O <=> 5-Hydroxykynurenine + Formate (R04911, EC 3.5.1.9). Catalysed by arylformamidase: AFMID.
* 5-Hydroxykynurenine => 5-Hydroxykynurenamine. 5-Hydroxykynurenamine + CO2 <=> 5-Hydroxykynurenine (R04909, EC 4.1.1.28). Catalysed by aromatic-L-amino-acid/L-tryptophan decarboxylase: DDC.
* 5-Hydroxykynurenamine => 4,6-Dihydroxyquinoline. 5-Hydroxykynurenamine + H2O + Oxygen <=> 4,6-Dihydroxyquinoline + Ammonia + Hydrogen peroxide + H2O (R04908, EC 1.4.3.4). Catalysed by monoamine oxidase: 107324272, 107324276.
* Serotonin => 5-Hydroxyindoleacetaldehyde. Serotonin + H2O + Oxygen <=> 5-Hydroxyindoleacetaldehyde + Ammonia + Hydrogen peroxide (R02908, EC 1.4.3.4). Catalysed by monoamine oxidase: 107324272, 107324276.
* 5-Hydroxyindoleacetaldehyde => 5-Hydroxyindoleacetate. 5-Hydroxyindoleacetaldehyde + NAD+ + H2O <=> 5-Hydroxyindoleacetate + H+ + NADH (R04903, EC 1.2.1.3). Catalysed by aldehyde dehydrogenase (NAD+): ALDH2, ALDH3A2; aldehyde dehydrogenase family 9 member A1: ALDH9A1; aldehyde dehydrogenase family 7 member A1: ALDH7A1.
* 5-Hydroxyindoleacetate => 5-Methoxyindoleacetate. S-Adenosyl-L-methionine + 5-Hydroxyindoleacetate <=> S-Adenosyl-L-homocysteine + 5-Methoxyindoleacetate (R04905, EC 2.1.1.4). Catalysed by acetylserotonin O-methyltransferase: ASMT.
* 5-Hydroxyindoleacetaldehyde => 5-Hydroxyindoleacetate. 5-Hydroxyindoleacetaldehyde + Oxygen + H2O <=> 5-Hydroxyindoleacetate + Hydrogen peroxide (R04904, EC 1.2.3.1). Catalysed by aldehyde oxidase: AOX1 (107316537).
* Serotonin => Formyl-5-hydroxykynurenamine. Serotonin + Oxygen <=> Formyl-5-hydroxykynurenamine (R02909, EC 1.13.11.52). Catalysed by indoleamine 2,3-dioxygenase: IDO2.
* Melatonin => Formyl-N-acetyl-5-methoxykynurenamine. Melatonin + Oxygen <=> Formyl-N-acetyl-5-methoxykynurenamine (R03628, EC 1.13.11.52). Catalysed by indoleamine 2,3-dioxygenase: IDO2.
* Melatonin => 6-Hydroxymelatonin. Melatonin + [Reduced NADPH---hemoprotein reductase] + Oxygen <=> 6-Hydroxymelatonin + [Oxidized NADPH---hemoprotein reductase] + H2O (R03629, EC 1.14.14.1). Catalysed by cytochrome P450 family 1 subfamily B1: CYP1B1 (107311343).
* Tryptamine => Indole-3-acetaldehyde. Tryptamine + H2O + Oxygen <=> Indole-3-acetaldehyde + Ammonia + Hydrogen peroxide (R02173, EC 1.4.3.22, 1.4.3.4). Catalysed by monoamine oxidase: 107324272, 107324276; diamine oxidase: AOC1 (107308680).

## Modules complete in this genome
* Melatonin biosynthesis, animals, tryptophan => serotonin => melatonin (M00037)
* Tryptophan metabolism, tryptophan => kynurenine => 2-aminomuconate (M00038)
* NAD biosynthesis, tryptophan => quinolinate => NAD (M00912)
